Serine biosynthesis in Candidatus Methanoperedenaceae archaeon GB37

Genome GCA_905171695.1 (Euryarchaeota); 3 of 4 orthologous groups present.

- SerA, Phosphoglycerate dehydrogenase (COG0111; EC 1.1.1.95): AIOGIFDO_00745 (CAD7770054.1, 525 aa)
- SerB, Phosphoserine phosphatase (COG0560; EC 3.1.3.3): AIOGIFDO_01017 (CAD7771366.1, 229 aa)
- GlyA, Glycine/serine hydroxymethyltransferase (COG0112; EC 2.1.2.1): AIOGIFDO_01886 (CAD7776071.1, 412 aa)
Not found in this genome: SerC (COG1932)
